Pyrimidine synthesis in Ruminococcus bicirculans 80 3
Subsystem of AGORA2 Ruminococcus bicirculans 80 3, a genome-scale metabolic model of Ruminococcus bicirculans 80 3, version 2.01. It holds 13 reactions and 18 genes.

reaction | equation | compartment | EC | gene rule | PMID
Carbamoyl-Phosphate Synthase (Glutamine-Hydrolysing) | 2 ATP + L-glutamine + H2O + Bicarbonate => 2 ADP + Carbamoyl phosphate + L-glutamate + 2 H+ + phosphate | cytosol | 6.3.5.5 | 1160721.6.peg.1977 and 1160721.6.peg.1978 | -
aspartate carbamoyltransferase | L-aspartate + Carbamoyl phosphate => N-Carbamoyl-L-aspartate + H+ + phosphate | cytosol | 2.1.3.2 | 1160721.6.peg.2148 | -
Dihydroorotase | (S)-dihydroorotate + H2O <=> N-Carbamoyl-L-aspartate + H+ | cytosol | 3.5.2.3 | 1160721.6.peg.637 | -
CTP Synthase (Glutamine) | ATP + L-glutamine + H2O + UTP => ADP + CTP + L-glutamate + 2 H+ + phosphate | cytosol | 6.3.4.2 | 1160721.6.peg.2159 | -
dihydoorotic acid dehydrogenase (quinone8) | (S)-dihydroorotate + Ubiquinone-8 => Orotate + Ubiquinol-8 | cytosol | 1.3.5.2 | 1160721.6.peg.633 and (1160721.6.peg.995 or 1160721.6.peg.634) | -
Orotidine-5-phosphate pyrophosphate phosphoribosyltransferase | Orotate + 5-Phospho-alpha-D-ribose 1-diphosphate => Orotidine 5-phosphate + Diphosphate | cytosol | 2.4.2.10 | 1160721.6.peg.2102 | -
Orotidine-5-Phosphate Decarboxylase | H+ + Orotidine 5-phosphate => CO2 + UMP | cytosol | 4.1.1.23 | 1160721.6.peg.636 | -
dihydroorotic acid (menaquinone-8) | (S)-dihydroorotate + Menaquinone 8 => Menaquinol 8 + Orotate | cytosol | 1.3.5.2 | 1160721.6.peg.633 and (1160721.6.peg.995 or 1160721.6.peg.634) | -
(S)-Dihydroorotateoxygen oxidoreductase | (S)-dihydroorotate + O2 => Hydrogen peroxide + Orotate | cytosol | 1.3.3.1 | 1160721.6.peg.633 and (1160721.6.peg.995 or 1160721.6.peg.634) | -
Uridine Kinase (ATP:Uridine) | ATP + Uridine => ADP + H+ + UMP | cytosol | 2.7.1.213, 2.7.1.48 | 1160721.6.peg.783 | -
uridine kinase (GTP:Uridine) | GTP + Uridine => GDP + H+ + UMP | cytosol | 2.7.1.48 | 1160721.6.peg.783 | -
uridine kinase (ITP:Uridine) | ITP(3-) + Uridine => H+ + IDP(3-) + UMP | cytosol | 2.7.1.48 | 1160721.6.peg.783 | -
yUMP synthetase | alpha-D-Ribose 5-phosphate + uracil <=> H2O + Pseudouridine 5-phosphate | cytosol | 4.2.1.70 | (1160721.6.peg.2562 and 1160721.6.peg.62) or unknown genes and (1160721.6.peg.2026 or 1160721.6.peg.478) and 1160721.6.peg.1859 and 1160721.6.peg.1110 and 1160721.6.peg.1018) | -